Organism: Sediminispirochaeta smaragdinae DSM 11293. Proteins placed by automatic annotation (unreviewed entries).

Sub-pathway: D-glyceraldehyde 3-phosphate and glycerone phosphate from D-glucose
Step 1 of 4: hexokinase (EC 2.7.1.1). Genes: Spirs_3985 (E1R9A1)
  D-fructose + ATP = D-fructose 6-phosphate + ADP + H(+) [RHEA:16125]
Step 2 of 4: glucose-6-phosphate isomerase (EC 5.3.1.9). Genes: pgi (Spirs_3245, E1R5L5)
  alpha-D-glucose 6-phosphate = beta-D-fructose 6-phosphate [RHEA:11816]
Step 3 of 4: diphosphate--fructose-6-phosphate 1-phosphotransferase (EC 2.7.1.90). Genes: pfp (Spirs_2255, E1R743), pfp (Spirs_3564, E1R7E7)
  beta-D-fructose 6-phosphate + diphosphate = beta-D-fructose 1,6-bisphosphate + phosphate + H(+) [RHEA:13613]
Step 3 of 4: 6-phosphofructokinase (EC 2.7.1.11). Genes: pfkA (Spirs_1892, E1R6K0)
  beta-D-fructose 6-phosphate + ATP = beta-D-fructose 1,6-bisphosphate + ADP + H(+) [RHEA:16109]
Step 3 of 4: 6-phosphofructokinase (EC 2.7.1.11); diphosphate--fructose-6-phosphate 1-phosphotransferase (EC 2.7.1.90). Genes: pfkA (Spirs_3247, E1R5L7)
  beta-D-fructose 6-phosphate + ATP = beta-D-fructose 1,6-bisphosphate + ADP + H(+) [RHEA:16109]
  beta-D-fructose 6-phosphate + diphosphate = beta-D-fructose 1,6-bisphosphate + phosphate + H(+) [RHEA:13613]

Sub-pathway: D-glyceraldehyde 3-phosphate from glycerone phosphate
Step 1 of 1: triose-phosphate isomerase (EC 5.3.1.1). Genes: tpiA (Spirs_2443, E1R3C6)
  D-glyceraldehyde 3-phosphate = dihydroxyacetone phosphate [RHEA:18585]

Sub-pathway: pyruvate from D-glyceraldehyde 3-phosphate
Step 2 of 5: phosphoglycerate kinase (EC 2.7.2.3). Genes: pgk (Spirs_2444, E1R3C7), pgk (Spirs_0989, E1RCP3)
  (2R)-3-phosphoglycerate + ATP = (2R)-3-phospho-glyceroyl phosphate + ADP [RHEA:14801]
Step 3 of 5: phosphoglycerate mutase (2,3-diphosphoglycerate-dependent) (EC 5.4.2.11); phosphoglycerate mutase (2,3-diphosphoglycerate-independent) (EC 5.4.2.12). Genes: gpmA (Spirs_3658, E1R7N9), Spirs_0213 (E1RA79)
  (2R)-2-phosphoglycerate = (2R)-3-phosphoglycerate [RHEA:15901]
Step 4 of 5: phosphopyruvate hydratase (EC 4.2.1.11). Genes: eno (Spirs_3747, E1R7X8)
  (2R)-2-phosphoglycerate = phosphoenolpyruvate + H2O [RHEA:10164]
Step 5 of 5: pyruvate kinase (EC 2.7.1.40). Genes: Spirs_0059 (E1R6T7)
  pyruvate + ATP = phosphoenolpyruvate + ADP + H(+) [RHEA:18157]

Not placed at a step:
Other members. Genes: Spirs_3511 (E1R794)

Pathway: glycolysis (carbohydrate degradation) in Sediminispirochaeta smaragdinae DSM 11293.
